Tartrate degradation in Gluconacetobacter diazotrophicus PA1 5

Class: Carbohydrate acid metabolism. Proteins placed by automatic annotation (unreviewed entries).

Sub-pathway: 2-hydroxy-3-oxosuccinate from L-tartrate
Step 1 of 1: tartrate decarboxylase (EC 4.1.1.73); D-malate dehydrogenase (decarboxylating) (EC 1.1.1.83); tartrate dehydrogenase (EC 1.1.1.93). Genes: GDI0420 (A9H5Q5)
  (2R,3R)-tartrate + H(+) = (R)-glycerate + CO2 [RHEA:13317]
  (R)-malate + NAD(+) = pyruvate + CO2 + NADH [RHEA:18365]
  (2R,3R)-tartrate + NAD(+) = 2-hydroxy-3-oxosuccinate + NADH + H(+) [RHEA:15209]
  tartrate + NAD(+) = 2-hydroxy-3-oxosuccinate + NADH + H(+) [RHEA:18853]
  (2R,3S)-tartrate + NAD(+) = 2-hydroxy-3-oxosuccinate + NADH + H(+) [RHEA:16457]
